Organism: Candidatus Phaeomarinibacter ectocarpi. Proteins placed by automatic annotation (unreviewed entries).

Sub-pathway: D-ribose 5-phosphate from D-ribulose 5-phosphate (non-oxidative stage)
Step 1 of 1: ribose-5-phosphate isomerase (EC 5.3.1.6). Genes: rpiA (BN1012_Phect2543, X5MP16)
  aldehydo-D-ribose 5-phosphate = D-ribulose 5-phosphate [RHEA:14657]

Pathway: pentose phosphate pathway (carbohydrate degradation) in Candidatus Phaeomarinibacter ectocarpi.
